D-xylose degradation in Penicilliopsis zonata CBS 506.65

Class: Carbohydrate metabolism. Proteins placed by automatic annotation (unreviewed entries).

Member: D-xylose reductase (NADH) (EC 1.1.1.430); D-xylose reductase [NAD(P)H] (EC 1.1.1.307); D-xylose reductase (NADPH) (EC 1.1.1.431). Genes: ASPZODRAFT_131375 (A0A1L9SKW7)
  xylitol + NAD(+) = D-xylose + NADH + H(+) [RHEA:27441]
  xylitol + NADP(+) = D-xylose + NADPH + H(+) [RHEA:27445]
